MapMan bin: RNA biosynthesis > RNA polymerase II-dependent transcription > transcription initiation > SNAP snRNA transcription factor complex > component SNAPC4
Species: Panicum hallii
Database: MapMan bin assignment (PLAZA 5.0)
Identifier: 15.3.3.7.3
Parent bin: RNA biosynthesis > RNA polymerase II-dependent transcription > transcription initiation > SNAP snRNA transcription factor complex

Genes assigned to this bin (1):
- Pahal.2G022500
